Protein biosynthesis > organelle translation machineries > mitochondrial ribosome > large subunit proteome > mtRPL10 | psRPL10 component
Cyanidioschyzon merolae, MapMan bin assignment (Mercator4 X4, Ensembl Plants 39)

Identifier: 17.6.1.1.10
Parent bin: Protein biosynthesis > organelle translation machineries > mitochondrial ribosome > large subunit proteome

Genes assigned to this bin (1):
- CYME_CMH286C (chloroplast ribosomal protein L10)
